# Cell cycle organisation > DNA replication > preinitiation > origin recognition complex > component ORC1

Organism: Carica papaya
Source: MapMan bin assignment (PLAZA 5.0)

Genes assigned to this bin (1):
- Cpa.g.sc84.65

Identifier: 13.2.1.1.1
Parent bin: Cell cycle organisation > DNA replication > preinitiation > origin recognition complex
